L-tryptophan degradation to 2-amino-3-carboxymuconate semialdehyde

Organism: Zea mays Tzi8
Source: MaizeGDB_E2P2_Tzi8 E2P2 pathway table (computationally predicted pathway/genome database)

Reaction steps:
1. L-tryptophan + dioxygen => N-Formyl-L-kynurenine (EC 1.13.11.11, 1.13.11.52; RXN-8665)
   no enzyme is linked to this step in the database
2. N-Formyl-L-kynurenine + H2O => L-kynurenine + formate + H+ (EC 3.5.1.9; ARYLFORMAMIDASE-RXN)
   enzyme: arylformamidase, encoded by Zm00042ab215450, Zm00042ab244590, Zm00042ab321480, Zm00042ab460410
3. L-kynurenine + dioxygen + NADPH + H+ => 3-hydroxy-L-kynurenine + H2O + NADP+ (EC 1.14.13.9; KYNURENINE-3-MONOOXYGENASE-RXN)
   enzyme: kynurenine 3-monooxygenase, encoded by Zm00042ab254600
4. 3-hydroxy-L-kynurenine + H2O => H+ + 3-hydroxyanthranilate + L-alanine (EC 3.7.1.3; 3-HYDROXY-KYNURENINASE-RXN)
   no enzyme is linked to this step in the database
5. 3-hydroxyanthranilate + dioxygen => H+ + 2-amino-3-carboxymuconate-6-semialdehyde (EC 1.13.11.6; 1.13.11.6-RXN)
   no enzyme is linked to this step in the database

Genes (5): Zm00042ab215450, Zm00042ab244590, Zm00042ab321480, Zm00042ab460410, Zm00042ab254600

Identifier: PWY-5651
Pathway class: L-tryptophan Degradation
Linked pathways: 2-amino-3-carboxymuconate-6-semialdehyde -> NAD biosynthesis from 2-amino-3-carboxymuconate semialdehyde
Evidence in the reference record: computational

Summary (from the reference record of this pathway):
This upstream portion of tryptophan degradation is found in many eukaryotes (iincluding all metazoa) and some prokaryotes. The compound aminocarboxymuconate semialdehyde, at which this pathway ends, is a branching point: it can be processed via 2-oxoadipate to be completely degraded to acetyl-CoA and ammonia, it can be channeled to form quinolinate, a precursor for NAD, or, as is the case in certain bacteria, it can be degraded via 2-ketopentenoate.

In mammals this pathway occurs in the cytoplasm.
